Organism: Thioclava dalianensis. Proteins placed by automatic annotation (unreviewed entries).

Sub-pathway: UDP from UMP (UMPK route)
Step 1 of 1: UMP kinase (EC 2.7.4.22). Genes: pyrH (DL1_19985, A0A074TEF2)
  UMP + ATP = UDP + ADP [RHEA:24400]

Sub-pathway: CTP from UDP
Step 2 of 2: CTP synthase (glutamine hydrolyzing) (EC 6.3.4.2). Genes: pyrG (DL1_13880, A0A074TGR2)
  UTP + L-glutamine + ATP + H2O = CTP + L-glutamate + ADP + phosphate + 2 H(+) [RHEA:26426]
  UTP + NH4(+) + ATP = CTP + ADP + phosphate + 2 H(+) [RHEA:16597]
  L-glutamine + H2O = L-glutamate + NH4(+) [RHEA:15889]

Pathway: CTP biosynthesis via de novo pathway (pyrimidine metabolism) in Thioclava dalianensis.
